Plastid glycolysis

Organism: Actinidia chinensis
Source: Plant Reactome R-ACH-1119424; GO: glycolytic process (GO:0006096)

Inferred computationally, by protein orthology, from the curated rice pathway; names of forms and residue numbers follow that pathway's proteins.

Part of: Carbohydrate metabolism

Steps, following the curated links (steps without a link are placed after those that make their inputs):

(1) dihydroxyacetone phosphate <=> D-glyceraldehyde 3-phosphate [plastid]
Equation: DHAP → GA3P
Compartment: plastid stroma
Enzyme or catalyst: Homologues of triosephosphate isomerase (LOC_OS09G36450.1), triose-phosphate isomerase activity (EC 5.3.1.1)
Where:
  DHAP = glycerone phosphate(2-)
  GA3P = D-glyceraldehyde 3-phosphate(2-)
  Homologues of triosephosphate isomerase (LOC_OS09G36450.1) = any of CEY00_Acc16261, CEY00_Acc07276
Leads to: step 2

(2) D-glyceraldehyde 3-phosphate + NADP+ + orthophosphate <=> 1,3-bisphospho-D-glycerate + NADPH + H+ [plastid]
Equation: GA3P + NADP+ + Pi → 1,3-Bisphospho-D-glycerate + NADPH + H+
Compartment: plastid stroma
Enzyme or catalyst: GAPDH complex, glyceraldehyde-3-phosphate dehydrogenase (NADP+) (phosphorylating) activity (EC 1.2.1.13)
Where:
  1,3-Bisphospho-D-glycerate = 3-phosphonato-D-glyceroyl phosphate(4-)
  GAPDH complex = complex of 2 Homologues of GAPA (LOC_OS04G38600.1), 2 Homologues of GAPB (LOC_Os03g03720)
  Homologues of GAPA (LOC_OS04G38600.1) = any of CEY00_Acc32676, CEY00_Acc14349
  Homologues of GAPB (LOC_Os03g03720) = any of CEY00_Acc04469, CEY00_Acc11924, CEY00_Acc11966

(3) alpha-D-glucose + ATP => alpha-D-glucose 6-phosphate + ADP [plastid]
Equation: Glc + ATP → Glc6P + ADP
Compartment: plastid stroma
Enzyme or catalyst: CEY00_Acc23564, hexokinase activity (EC 2.7.1.1)
Where:
  Glc = alpha-D-glucose
  Glc6P = alpha-D-glucose 6-phosphate(2-)

Genes (8): CEY00_Acc04469, CEY00_Acc07276, CEY00_Acc11924, CEY00_Acc11966, CEY00_Acc14349, CEY00_Acc16261, CEY00_Acc23564, CEY00_Acc32676